L-tryptophan biosynthesis in Flavobacterium frigoris

Class: Amino-acid biosynthesis. Proteins placed by automatic annotation (unreviewed entries).

Sub-pathway: L-tryptophan from chorismate
Step 3 of 5: phosphoribosylanthranilate isomerase (EC 5.3.1.24). Genes: trpF (SAMN05444355_10468, A0A1H9INU1)
  N-(5-phospho-beta-D-ribosyl)anthranilate = 1-(2-carboxyphenylamino)-1-deoxy-D-ribulose 5-phosphate [RHEA:21540]
Step 4 of 5: indole-3-glycerol-phosphate synthase (EC 4.1.1.48). Genes: trpC (SAMN05444355_10467, A0A1H9INH2)
  1-(2-carboxyphenylamino)-1-deoxy-D-ribulose 5-phosphate + H(+) = (1S,2R)-1-C-(indol-3-yl)glycerol 3-phosphate + CO2 + H2O [RHEA:23476]
Step 5 of 5: tryptophan synthase (EC 4.2.1.20). Genes: trpB (SAMN05444355_10469, A0A1H9INQ1), trpA (SAMN05444355_10472, A0A1H9IP87)
  (1S,2R)-1-C-(indol-3-yl)glycerol 3-phosphate + L-serine = D-glyceraldehyde 3-phosphate + L-tryptophan + H2O [RHEA:10532]
